Menaquinone biosynthesis in Cupriavidus phytorum

Class: Quinol/quinone metabolism. Proteins placed by automatic annotation (unreviewed entries).

Sub-pathway: menaquinol from 1,4-dihydroxy-2-naphthoate
Step 2 of 2: demethylmenaquinone methyltransferase (EC 2.1.1.163); 2-methoxy-6-polyprenyl-1,4-benzoquinol methylase (EC 2.1.1.201). Genes: ubiE (C7416_103114, A0A2W7P2P7)
  a 2-demethylmenaquinol + S-adenosyl-L-methionine = a menaquinol + S-adenosyl-L-homocysteine + H(+) [RHEA:42640]
  a 2-methoxy-6-(all-trans-polyprenyl)benzene-1,4-diol + S-adenosyl-L-methionine = a 5-methoxy-2-methyl-3-(all-trans-polyprenyl)benzene-1,4-diol + S-adenosyl-L-homocysteine + H(+) [RHEA:28286]

Not placed at a step:
Member: 1,4-dihydroxy-2-naphthoyl-CoA synthase (EC 4.1.3.36). Genes: menB (C7416_101813, A0A2W7PEB6)
  2-succinylbenzoyl-CoA + H(+) = 1,4-dihydroxy-2-naphthoyl-CoA + H2O [RHEA:26562]
